Biotin biosynthesis in Aspergillus sergii

Class: Cofactor biosynthesis. Proteins placed by automatic annotation (unreviewed entries).

Other members. Genes: BDV39DRAFT_134796 (A0A5N6XGK6)
